Organism: Punica granatum
Source: MapMan bin assignment (PLAZA 5.0)

Genes assigned to this bin (1):
- PGR042G0734

MapMan bin: Protein homeostasis > ubiquitin-proteasome system > ubiquitin-fold protein conjugation > Cullin-based ubiquitylation complexes > CUL4-DDB1 E3 ubiquitin ligase complexes > COP10-DET1 module > regulator component DET1
Identifier: 19.2.2.8.3.3.2
Parent bin: Protein homeostasis > ubiquitin-proteasome system > ubiquitin-fold protein conjugation > Cullin-based ubiquitylation complexes > CUL4-DDB1 E3 ubiquitin ligase complexes > COP10-DET1 module
